MapMan bin: Cell division > cell cycle organisation > metaphase to anaphase transition > Anaphase-Promoting Complex/Cyclosome (APC/C)-dependent ubiquitination
Species: Solanum lycopersicum
Database: MapMan bin assignment (MapMan store resource 539)
Identifier: 13.2.4.1
Parent bin: Cell division > cell cycle organisation > metaphase to anaphase transition
Child terms with annotated genes: Cell division > cell cycle organisation > metaphase to anaphase transition > Anaphase-Promoting Complex/Cyclosome (APC/C)-dependent ubiquitination > APC/C E3 ubiquitin protein ligase complex (8); Cell division > cell cycle organisation > metaphase to anaphase transition > Anaphase-Promoting Complex/Cyclosome (APC/C)-dependent ubiquitination > E2 ubiquitin-conjugating protein (1); Cell division > cell cycle organisation > metaphase to anaphase transition > Anaphase-Promoting Complex/Cyclosome (APC/C)-dependent ubiquitination > activator protein (CCS52) (2); Cell division > cell cycle organisation > metaphase to anaphase transition > Anaphase-Promoting Complex/Cyclosome (APC/C)-dependent ubiquitination > activator protein (CDC20) (3)

Cell division > cell cycle organisation > metaphase to anaphase transition > Anaphase-Promoting Complex/Cyclosome (APC/C)-dependent ubiquitination > APC/C E3 ubiquitin protein ligase complex (8):
Solyc03g061600, Solyc06g048460, LOC101267195, LOC101261990, LOC101243993, Solyc08g067190, LOC101260121, LOC101255653

Cell division > cell cycle organisation > metaphase to anaphase transition > Anaphase-Promoting Complex/Cyclosome (APC/C)-dependent ubiquitination > E2 ubiquitin-conjugating protein (1):
- LOC101266186 (ubiquitin-conjugating enzyme E2 20)

Cell division > cell cycle organisation > metaphase to anaphase transition > Anaphase-Promoting Complex/Cyclosome (APC/C)-dependent ubiquitination > activator protein (CCS52) (2):
- ccs52A (protein FIZZY-RELATED 2)
- LOC101257937 (B-type cell cycle switch protein ccs52A-like)

Cell division > cell cycle organisation > metaphase to anaphase transition > Anaphase-Promoting Complex/Cyclosome (APC/C)-dependent ubiquitination > activator protein (CDC20) (3):
cdc20-1 LOC101244602 Solyc06g072830
